Pathway: Arabinogalactan biosynthesis - Mycobacterium - Methylobacterium phyllosphaerae
KEGG pathway mphy00572
Organism: Methylobacterium phyllosphaerae (Prokaryotes > Bacteria > Alphaproteobacteria > Methylobacterium)
Derived from the reference map by orthology, which does not show that the pathway is active here.
Class: Metabolism > Glycan biosynthesis and metabolism

Reactions:
  GlcNAc-pyrophosphoryldecaprenol + dTDP-L-rhamnose => Rhamnosyl-N-acetyl-glucosaminyl-decaprenyl diphosphate. dTDP-L-rhamnose + GlcNAc-pyrophosphoryldecaprenol <=> dTDP + Rhamnosyl-N-acetyl-glucosaminyl-decaprenyl diphosphate (R12077, EC 2.4.1.289). Catalysed by N-acetylglucosaminyl-diphospho-decaprenol L-rhamnosyltransferase: MCBMB27_01219, MCBMB27_04782.
